358742.4 (emmamglass/ProbioticsAndWomensHealth): Histidine metabolism
Organism: Enterocloster aldenensis
13 reactions and 19 genes.
The model file names no subsystems; reactions are grouped by the subsystem or pathway that their identifiers have in BiGG, VMH, KEGG or MetaCyc, so a group may be only a fragment of its pathway.
The model names genes by KEGG entries, such as csh:Closa_1722. These are probably homologs, not this organism's own genes.

1. Imidazole acetaldehyde:NAD+ oxidoreductase, EC 1.2.1.3
   Imidazole acetaldehyde + H2O + NAD <=> 4-Imidazoleacetate + NADH + 2 H+  (cytosol)
   Genes: csh:Closa_1722

2. 4-imidazolone-5-propanoate amidohydrolase, EC 3.5.2.7
   4-Imidazolone-5-propanoate + H2O => N-Formimino-L-glutamate  (cytosol)
   Genes: pbh:AAW51_2393

3. 5-Formiminotetrahydrofolate:L-glutamate N-formiminotransferase, EC 2.1.2.5
   5-Formiminotetrahydrofolate + L-Glutamate <=> Tetrahydrofolate + N-Formimino-L-glutamate  (cytosol)
   Genes: pit:PIN17_A1822

4. Phosphoribosyladenosine Triphosphate:Pyrophosphate Phosphoribosyltransferase, EC 2.4.2.17
   ATP + PRPP => PPi + H+ + Phosphoribosyl-ATP  (cytosol)
   Genes: cbol:CGC65_14315 or cbol:CGC65_14320

5. Phosphoribosyl-Atp Pyrophosphatase, EC 3.6.1.31
   Phosphoribosyl-ATP + H2O => Phosphoribosyl-AMP + PPi + 2 H+  (cytosol)
   Genes: lacy:A4V08_34950

6. 1-(5-phospho-D-ribosyl)-AMP 1,6-hydrolase, EC 3.5.4.19
   H2O + Phosphoribosyl-AMP <=> phosphoribosylformiminoaicar-phosphate  (cytosol)
   Genes: lacy:A4V08_34950

7. 1-(5-Phosphoribosyl)-5-[(5-Phosphoribosylamino)Methylideneamino]Imidazole-4-Carboxamide Ketol-Isomerase, EC 5.3.1.16
   phosphoribosylformiminoaicar-phosphate <=> phosphoribulosylformimino-AICAR-phosphate  (cytosol)
   Genes: cbol:CGC65_14335

8. GLUTAMIDOTRANS-RXN, EC 2.4.2.-, 4.1.3.-, 4.3.2.10
   phosphoribulosylformimino-AICAR-phosphate + L-Glutamine => L-Glutamate + H+ + D-erythro-imidazol-glycerol-phosphate + AICAR  (cytosol)
   Genes: abao:BEQ56_08870 or cbol:CGC65_21300 or lacy:A4V08_08775

9. 5-Amino-2-oxopentanoate:2-oxoglutarate aminotransferase, EC 2.6.1.9
   L-Glutamate + imidazole acetol-phosphate <=> 2-Oxoglutarate + L-histidinol-phosphate  (cytosol)
   Genes: cbol:CGC65_12185

10. HISTIDPHOS-RXN, EC 3.1.3.15
   L-histidinol-phosphate + H2O => L-Histidinol + Phosphate  (cytosol)
   Genes: dfg:B0537_03745 or cbol:CGC65_10400 or adg:Adeg_0204 or salj:SMD11_6758

11. Histidinol dehydrogenase, EC 1.1.1.23
   NAD + L-Histidinol <=> NADH + H+ + L-Histidinal  (cytosol)
   Genes: cbol:CGC65_14325

12. Histidinal dehydrogenase, EC 1.1.1.23
   L-Histidinal + H2O + NAD <=> L-Histidine + NADH + 2 H+  (cytosol)
   Genes: cbol:CGC65_14325

13. D-erythro-1-(Imidazol-4-yl)glycerol 3-phosphate hydro-lyase, EC 4.2.1.19
   D-erythro-imidazol-glycerol-phosphate => imidazole acetol-phosphate + H2O  (cytosol)
   Genes: haz:A9404_07635 or cbol:CGC65_14330 or rgn:RGna_03505